S-adenosyl-L-methionine biosynthesis in Leptolyngbya iicbica LK

Class: Amino-acid biosynthesis. Proteins placed by automatic annotation (unreviewed entries).

Sub-pathway: S-adenosyl-L-methionine from L-methionine
Step 1 of 1: methionine adenosyltransferase (EC 2.5.1.6). Genes: metK (DYY88_13170, A0A4Q7EAM3)
  L-methionine + ATP + H2O = S-adenosyl-L-methionine + phosphate + diphosphate [RHEA:21080]
